CTP biosynthesis via de novo pathway in Paenibacillus xerothermodurans

Class: Pyrimidine metabolism. Proteins placed by automatic annotation (unreviewed entries).

Sub-pathway: UDP from UMP (UMPK route)
Step 1 of 1: UMP kinase (EC 2.7.4.22). Genes: pyrH (CBW46_001160, A0A2W1P3X5)
  UMP + ATP = UDP + ADP [RHEA:24400]

Sub-pathway: CTP from UDP
Step 2 of 2: CTP synthase (glutamine hydrolyzing) (EC 6.3.4.2). Genes: pyrG (CBW46_014470, A0A2W1N5Z5)
  UTP + L-glutamine + ATP + H2O = CTP + L-glutamate + ADP + phosphate + 2 H(+) [RHEA:26426]
  L-glutamine + H2O = L-glutamate + NH4(+) [RHEA:15889]
  UTP + NH4(+) + ATP = CTP + ADP + phosphate + 2 H(+) [RHEA:16597]
